# Estrogen signaling pathway - Mustela putorius furo (domestic ferret)
KEGG pathway mpuf04915
Organism: Mustela putorius furo (domestic ferret) (Eukaryotes > Animals > Mammals > Carnivora)
Projected from a reference pathway through KEGG orthologs, so not all of it need apply to this organism.
Class: Organismal Systems > Endocrine system

Interactions and regulation (reference wiring, genes placed by orthology)
- Estradiol-17beta binds ESR1/ESR2.
- Estradiol-17beta activates GPER1.
- GPER1 activates GNAS/106003427 [GNAS].
- GNAS/106003427 [GNAS] activates SRC and ADCY1 group (ADCY1, ADCY2, ADCY3, ADCY4, ADCY5, ADCY6, ADCY7, ADCY8, ADCY9).
- SRC activates MMP2/MMP9.
- MMP2/MMP9 activates HBEGF.
- HBEGF activates HBEGF.
- HBEGF activates EGFR.
- EGFR activates SHC1 group (SHC1, SHC2, SHC3, SHC4) and PIK3CD group (PIK3CD, PIK3CB, PIK3CA, PIK3R2, PIK3R3, PIK3R1).
- SHC1 group activates GRB2.
- GRB2 activates SOS2/SOS1.
- SOS2/SOS1 activates HRAS/KRAS/NRAS.
- HRAS/KRAS/NRAS activates RAF1.
- RAF1 activates MAP2K1/MAP2K2.
- MAP2K1/MAP2K2 activates MAPK1/MAPK3.
- MAPK1/MAPK3 activates ESR1/ESR2 and CREB1 group (CREB1, ATF2, ATF4, CREB3L3, CREB3, CREB3L4, CREB3L1, CREB3L2, CREB5, ATF6B, 101694124 [ATF4]) by phosphorylation.
- ESR1/ESR2 binds FOS/JUN/SP1.
- PIK3CD group indirectly activates AKT1/AKT3/AKT2.
- ADCY1 group activates 3',5'-Cyclic AMP.
- 3',5'-Cyclic AMP activates PRKACA/PRKACB.
- PRKACA/PRKACB inhibits RAF1.
- The complex of NCOA1/NCOA2/NCOA3 + ESR1/ESR2 induces expression of BCL2, EBAG9, KRT40 group (KRT40, KRT23, KRT20, KRT12, KRT27, KRT28, KRT16, KRT26, KRT39, KRT25, KRT10, KRT24, KRT19, KRT36, KRT35, KRT32, KRT38, KRT9, KRT18, 101672959 [KRT1], 101678840 [KRT1], 101679442 [KRT1], 101679740 [KRT1], 101680039 [KRT1], 101681993 [KRT1], 101682268 [KRT1], 101682564 [KRT1], 101682861 [KRT1], 101684186 [KRT1], 101687780 [KRT1], 101688060 [KRT1]), CTSD, TFF1, PGR and GREB1.
- The complex of NCOA1/NCOA2/NCOA3 + ESR1/ESR2 induces expression of TFF1, PGR, TGFA and RARA.
- POMC activates OPRM1.
- OPRM1 activates GNAI1 group (GNAI1, GNAI2, GNAI3, GNAO1).
- GNAI1 group activates KCNJ3 group (KCNJ3, KCNJ6, KCNJ9, KCNJ5).
- 4-Aminobutanoate activates GABBR1/GABBR2.
- GABBR1/GABBR2 activates GNAI1 group.
- GRM1 activates GNAQ.
- GNAQ activates PLCB2 group (PLCB2, PLCB1, PLCB4, PLCB3).
- PLCB2 group activates Diacylglycerol and D-myo-Inositol 1,4,5-trisphosphate.
- D-myo-Inositol 1,4,5-trisphosphate activates ITPR1/ITPR2/ITPR3.
- Diacylglycerol activates PRKCD.
- PRKCD activates ADCY1 group.
- PRKACA/PRKACB inhibits KCNJ3 group.
- PRKACA/PRKACB activates CREB1 group by phosphorylation.
- Calcium cation activates CALM3 group (CALM3, CALML4, CALM2, CALML6, CALM1, 101681170 [CALM], 101681446 [CALM]).
- CALM3 group activates NOS3.
- NOS3 activates Nitric oxide.
- Nitric oxide activates CREB1 group.
- Estradiol-17beta activates ESR1/ESR2.
- ESR1/ESR2 activates SRC.
- SRC activates PIK3CD group and HRAS/KRAS/NRAS.
- AKT1/AKT3/AKT2 activates NOS3.

Genes
- PIK3CD (101676567): phosphatidylinositol 4,5-bisphosphate 3-kinase catalytic subunit delta isoform isoform X1 [K00922; EC 2.7.1.153]
- PIK3CB (101681650): phosphatidylinositol 4,5-bisphosphate 3-kinase catalytic subunit beta isoform isoform X1 [K00922; EC 2.7.1.153]
- PIK3CA (101684443): phosphatidylinositol 4,5-bisphosphate 3-kinase catalytic subunit alpha isoform [K00922; EC 2.7.1.153]
- CTSD (101690754): cathepsin D [K01379; EC 3.4.23.5]
- MMP2 (101675156): 72 kDa type IV collagenase [K01398; EC 3.4.24.24]
- MMP9 (101677351): matrix metalloproteinase-9 isoform X1 [K01403; EC 3.4.24.35]
- BCL2 (101681308): apoptosis regulator Bcl-2 [K02161]
- CALM3 (101674862): calmodulin [K02183]
- CALML4 (101674924): LOW QUALITY PROTEIN: calmodulin-like protein 4 [K02183]
- 101681170: calmodulin-like [K02183]
- 101681446: calmodulin-like protein 3 [K02183]
- CALM2 (101683659): calmodulin [K02183]
- CALML6 (101688912): calmodulin-like protein 6 isoform X1 [K02183]
- CALM1 (101691254): calmodulin [K02183]
- PIK3R2 (101680399): phosphatidylinositol 3-kinase regulatory subunit beta [K02649]
- PIK3R3 (101683594): phosphoinositide-3-kinase regulatory subunit alpha/beta/delta [K02649]
- PIK3R1 (101683710): phosphatidylinositol 3-kinase regulatory subunit alpha isoform X1 [K02649]
- HRAS (101681355): GTPase HRas isoform X1 [K02833]
- SOS2 (101675757): son of sevenless homolog 2 isoform X1 [K03099]
- SOS1 (101681860): son of sevenless homolog 1 isoform X1 [K03099]
- 101669926: heat shock 70kDa protein 1/6/8 [K03283]
- 101670246: heat shock 70kDa protein 1/6/8 [K03283]
- HSPA1L (101670543): heat shock 70 kDa protein 1-like [K03283]
- HSPA8 (101687880): heat shock cognate 71 kDa protein [K03283]
- HSP90AA1 (101676800): heat shock protein HSP 90-alpha [K04079]
- HSP90AB1 (101685026): heat shock protein HSP 90-beta [K04079]
- 101690116: molecular chaperone HtpG [K04079]
- OPRM1 (101682485): mu-type opioid receptor [K04215]
- GPER1 (101688939): G-protein coupled estrogen receptor 1 [K04246]
- PRKACA (101681986): cAMP-dependent protein kinase catalytic subunit alpha isoform X1 [K04345; EC 2.7.11.11]
- PRKACB (101692436): cAMP-dependent protein kinase catalytic subunit beta isoform X1 [K04345; EC 2.7.11.11]
- EGFR (101685824): epidermal growth factor receptor [K04361; EC 2.7.10.1]
- GRB2 (101685370): growth factor receptor-bound protein 2 [K04364]
- RAF1 (101690482): RAF proto-oncogene serine/threonine-protein kinase isoform X1 [K04366; EC 2.7.11.1]
- MAP2K1 (101680975): dual specificity mitogen-activated protein kinase kinase 1 isoform X1 [K04368; EC 2.7.12.2]
- MAP2K2 (101678743): dual specificity mitogen-activated protein kinase kinase 2 [K04369; EC 2.7.12.2]
- MAPK1 (101671073): mitogen-activated protein kinase 1 [K04371; EC 2.7.11.24]
- MAPK3 (101679748): mitogen-activated protein kinase 3 [K04371; EC 2.7.11.24]
- ATF4 (101680524): cyclic AMP-dependent transcription factor ATF-4 [K04374]
- 101694124: cyclic AMP-dependent transcription factor ATF-4 [K04374]
- FOS (101685236): proto-oncogene c-Fos [K04379]
- JUN (101680348): transcription factor AP-1 [K04448]
- ATF2 (101690544): cyclic AMP-dependent transcription factor ATF-2 isoform X1 [K04450]
- AKT1 (101676895): RAC-alpha serine/threonine-protein kinase [K04456; EC 2.7.11.1]
- AKT3 (101679776): RAC-gamma serine/threonine-protein kinase isoform X1 [K04456; EC 2.7.11.1]
- AKT2 (101687324): RAC-beta serine/threonine-protein kinase isoform X1 [K04456; EC 2.7.11.1]
- GNAO1 (101677157): guanine nucleotide-binding protein G(o) subunit alpha isoform X1 [K04534]
- GRM1 (101686929): metabotropic glutamate receptor 1 isoform X1 [K04603]
- GABBR1 (101685811): gamma-aminobutyric acid type B receptor subunit 1 [K04615]
- GABBR2 (101690704): gamma-aminobutyric acid type B receptor subunit 2 [K04615]
- GNAI1 (101674354): guanine nucleotide-binding protein G(i) subunit alpha-1 isoform X1 [K04630]
- GNAI2 (101687914): guanine nucleotide-binding protein G(i) subunit alpha-2 [K04630]
- GNAI3 (101691741): guanine nucleotide-binding protein G(k) subunit alpha [K04630]
- GNAS (101694142): guanine nucleotide-binding protein G(s) subunit alpha [K04632]
- 106003427: guanine nucleotide-binding protein G(s) subunit alpha [K04632]
- GNAQ (101674115): guanine nucleotide-binding protein G(q) subunit alpha isoform X1 [K04634]
- SP1 (101686835): transcription factor Sp1 [K04684]
- ITPR1 (101677799): inositol 1,4,5-trisphosphate receptor type 1 isoform X1 [K04958]
- ITPR2 (101684131): inositol 1,4,5-trisphosphate receptor type 2 [K04959]
- ITPR3 (101688102): inositol 1,4,5-trisphosphate receptor type 3 [K04960]
- KCNJ3 (101679821): G protein-activated inward rectifier potassium channel 1 isoform X1 [K04997]
- KCNJ5 (101680211): G protein-activated inward rectifier potassium channel 4 [K04999]
- KCNJ6 (101686119): G protein-activated inward rectifier potassium channel 2 isoform X1 [K05000]
- KCNJ9 (101688072): G protein-activated inward rectifier potassium channel 3 [K05002]
- POMC (101673639): proopiomelanocortin [K05228]
- SRC (106003305): proto-oncogene tyrosine-protein kinase Src isoform X1 [K05704; EC 2.7.10.2]
- PLCB2 (101673753): 1-phosphatidylinositol 4,5-bisphosphate phosphodiesterase beta-2 isoform X1 [K05858; EC 3.1.4.11]
- PLCB1 (101678347): 1-phosphatidylinositol 4,5-bisphosphate phosphodiesterase beta-1 isoform X2 [K05858; EC 3.1.4.11]
- PLCB4 (101679345): 1-phosphatidylinositol 4,5-bisphosphate phosphodiesterase beta-4 isoform X1 [K05858; EC 3.1.4.11]
- PLCB3 (101687768): 1-phosphatidylinositol 4,5-bisphosphate phosphodiesterase beta-3 [K05858; EC 3.1.4.11]
- CREB1 (101677618): cyclic AMP-responsive element-binding protein 1 isoform X1 [K05870]
- PRKCD (101675130): protein kinase C delta type [K06068; EC 2.7.11.13]
- SHC1 (101680880): SHC-transforming protein 1 isoform X1 [K06279]
- 101672959: keratin, type I cytoskeletal 15-like [K07604]
- KRT40 (101677337): keratin, type I cytoskeletal 40 [K07604]
- KRT23 (101677620): keratin, type I cytoskeletal 23 [K07604]
- KRT20 (101677904): keratin, type I cytoskeletal 20 [K07604]
- KRT12 (101678194): keratin, type I cytoskeletal 12 [K07604]
- KRT27 (101678516): keratin, type I cytoskeletal 27 [K07604]
- 101678840: keratin, type I cytoskeletal 42 [K07604]
- KRT28 (101679023): keratin, type I cytoskeletal 28 [K07604]
- KRT16 (101679146): keratin, type I cytoskeletal 16 [K07604]
- KRT26 (101679311): keratin, type I cytoskeletal 26 [K07604]
- KRT39 (101679408): keratin, type I cytoskeletal 39 [K07604]
- 101679442: keratin, type I cytoskeletal 17 [K07604]
- KRT25 (101679610): keratin, type I cytoskeletal 25 [K07604]
- KRT10 (101679705): keratin, type I cytoskeletal 10 [K07604]
- 101679740: keratin, type I cytoskeletal 14 [K07604]
- KRT24 (101679914): keratin, type I cytoskeletal 24 [K07604]
- 101680039: keratin, type I cytoskeletal 13 [K07604]
- KRT19 (101680553): keratin, type I cytoskeletal 19 [K07604]
- KRT36 (101680855): keratin, type I cuticular Ha6 [K07604]
- KRT35 (101681135): keratin, type I cuticular Ha5 [K07604]
- KRT32 (101681411): keratin, type I cuticular Ha2 [K07604]
- KRT38 (101681693): keratin, type I cuticular Ha8 [K07604]
- 101681993: keratin, type I cuticular Ha1 [K07604]
- 101682268: keratin, type I cuticular Ha4 [K07604]
- 101682564: keratin, type I cuticular Ha3-II-like [K07604]
- 101682861: keratin, type I cuticular Ha3-I [K07604]
- 101684186: LOW QUALITY PROTEIN: keratin, type I cytoskeletal 15-like [K07604]
- KRT9 (101687497): keratin, type I cytoskeletal 9 [K07604]
- 101687780: keratin, type I cuticular Ha7-like [K07604]
- 101688060: keratin, type I cuticular Ha8 [K07604]
- KRT18 (101692139): keratin, type I cytoskeletal 18 isoform X1 [K07604]
- KRAS (101681333): GTPase KRas isoform X3 [K07827]
- NRAS (101683038): GTPase NRas [K07828]
- ADCY1 (101676834): adenylate cyclase type 1 isoform X1 [K08041; EC 4.6.1.1]
- ADCY2 (101674868): LOW QUALITY PROTEIN: adenylate cyclase type 2 [K08042; EC 4.6.1.1]
- ADCY3 (101671296): adenylate cyclase type 3 isoform X1 [K08043; EC 4.6.1.1]
- ADCY4 (101676211): adenylate cyclase type 4 isoform X1 [K08044; EC 4.6.1.1]
- ADCY5 (101673819): adenylate cyclase type 5 [K08045; EC 4.6.1.1]
- ADCY6 (101676713): adenylate cyclase type 6 [K08046; EC 4.6.1.1]
- ADCY7 (101684190): adenylate cyclase type 7 isoform X1 [K08047; EC 4.6.1.1]
- ADCY8 (101693988): adenylate cyclase type 8 isoform X1 [K08048; EC 4.6.1.1]
- ADCY9 (101680942): adenylate cyclase type 9 [K08049; EC 4.6.1.1]
- HBEGF (101688241): proheparin-binding EGF-like growth factor [K08523]
- RARA (101682641): retinoic acid receptor alpha isoform X1 [K08527]
- ESR1 (101690352): estrogen receptor isoform X1 [K08550]
- ESR2 (101675440): estrogen receptor beta [K08551]
- PGR (101680284): progesterone receptor [K08556]
- TGFA (101690038): protransforming growth factor alpha [K08774]
- CREB5 (101677234): cyclic AMP-responsive element-binding protein 5 [K09047]
- CREB3L3 (101679245): cyclic AMP-responsive element-binding protein 3-like protein 3 isoform X1 [K09048]
- CREB3 (101681981): cyclic AMP-responsive element-binding protein 3 [K09048]
- CREB3L4 (101684712): cyclic AMP-responsive element-binding protein 3-like protein 4 isoform X1 [K09048]
- CREB3L1 (101685244): cyclic AMP-responsive element-binding protein 3-like protein 1 [K09048]
- CREB3L2 (101688320): cyclic AMP-responsive element-binding protein 3-like protein 2 isoform X2 [K09048]
- ATF6B (101688202): cyclic AMP-dependent transcription factor ATF-6 beta [K09049]
- NCOA1 (101694173): nuclear receptor coactivator 1 isoform X1 [K09101; EC 2.3.1.48]
- HSP90B1 (101688707): endoplasmin [K09487]
- FKBP5 (101678537): peptidyl-prolyl cis-trans isomerase FKBP5 isoform X1 [K09571; EC 5.2.1.8]
- FKBP4 (101693757): peptidyl-prolyl cis-trans isomerase FKBP4 [K09571; EC 5.2.1.8]
- NCOA2 (101678798): nuclear receptor coactivator 2 [K11255]
- NCOA3 (101689280): nuclear receptor coactivator 3 isoform X1 [K11256; EC 2.3.1.48]
- NOS3 (101673532): nitric oxide synthase, endothelial isoform X1 [K13242; EC 1.14.13.39]
- SHC2 (101692343): SHC-transforming protein 2 isoform X1 [K17447]
- SHC3 (101676109): SHC-transforming protein 3 isoform X2 [K17448]
- SHC4 (101689202): SHC-transforming protein 4 [K17449]
- EBAG9 (101672871): estrogen receptor-binding fragment-associated gene 9 protein [K22455]
- TFF1 (101674945): trefoil factor 1 [K22456]
- GREB1 (101688721): growth regulating estrogen receptor binding 1 [K27477]
